# Chromatin organisation > nucleosome remodeling > SWI/SNF chromatin remodeling complexes > plant-specific components > component DSSP-related

Organism: Chara braunii
Source: MapMan bin assignment (PLAZA 5.0)

Genes assigned to this bin (1):
- CBR_g21743

Identifier: 12.4.1.3.3
Parent bin: Chromatin organisation > nucleosome remodeling > SWI/SNF chromatin remodeling complexes > plant-specific components
